Pathway: Citrate cycle (TCA cycle) - Megamonas hypermegale
KEGG pathway mhg00020
Organism: Megamonas hypermegale (Prokaryotes > Bacteria > other Bacillota > Megamonas)
Derived from the reference map by orthology, which does not show that the pathway is active here.
Class: Metabolism > Carbohydrate metabolism

The citrate cycle (TCA cycle, Krebs cycle) is an important aerobic pathway for the final steps of the oxidation of carbohydrates and fatty acids. The cycle starts with acetyl-CoA, the activated form of acetate, derived from glycolysis and pyruvate oxidation for carbohydrates and from beta oxidation of fatty acids. The two-carbon acetyl group in acetyl-CoA is transferred to the four-carbon compound of oxaloacetate to form the six-carbon compound of citrate. In a series of reactions two carbons in citrate are oxidized to CO2 and the reaction pathway supplies NADH for use in the oxidative phosphorylation and other metabolic processes. The pathway also supplies important precursor metabolites including 2-oxoglutarate. At the end of the cycle the remaining four-carbon part is transformed back to oxaloacetate. According to the genome sequence data, many organisms seem to lack genes for the full cycle, but contain genes for specific segments.

Citrate cycle (TCA cycle, Krebs cycle) (module M00009, partly present):
Step 1: Acetyl-CoA + Oxaloacetate <=> Citrate. Citrate + CoA <=> Acetyl-CoA + H2O + Oxaloacetate (R00351, EC 2.3.3.5). Catalysed by 2-methylcitrate synthase: MHY_29130, MHY_29140.
Step 2: Citrate <=> Isocitrate. Reaction R01325 then R01900 or R01324. No gene is listed for this step.
Step 3: Isocitrate <=> 2-Oxoglutarate. Isocitrate + NAD+ <=> 2-Oxoglutarate + CO2 + NADH + H+ (R00709, EC 1.1.1.41). Catalysed by isocitrate dehydrogenase (NAD+): MHY_29150.
Step 4: 2-Oxoglutarate + Enzyme N6-(lipoyl)lysine => [Dihydrolipoyllysine-residue succinyltransferase] S-succinyldihydrolipoyllysine. Reaction R00621 then R03316 or R01700. No gene is listed for this step.
Step 5: [Dihydrolipoyllysine-residue succinyltransferase] S-succinyldihydrolipoyllysine <=> Succinyl-CoA + Enzyme N6-(dihydrolipoyl)lysine. Reaction R02570. No gene is listed for this step.
Step 6: Enzyme N6-(dihydrolipoyl)lysine <=> Enzyme N6-(lipoyl)lysine. Enzyme N6-(dihydrolipoyl)lysine + NAD+ <=> Enzyme N6-(lipoyl)lysine + NADH + H+ (R07618, EC 1.8.1.4). Catalysed by dihydrolipoyl dehydrogenase: MHY_28860.
  Alternative to steps 4-5: 2-Oxoglutarate <=> Succinyl-CoA. 2 Reduced ferredoxin + Succinyl-CoA + CO2 + 2 H+ <=> 2 Oxidized ferredoxin + 2-Oxoglutarate + CoA (R01197, EC 1.2.7.11, 1.2.7.3). Catalysed by 2-oxoglutarate/2-oxoacid ferredoxin oxidoreductase subunit alpha: MHY_05380; 2-oxoglutarate/2-oxoacid ferredoxin oxidoreductase subunit beta: MHY_05390; 2-oxoglutarate ferredoxin oxidoreductase subunit gamma: MHY_05400.
Step 7: Succinyl-CoA <=> Succinate. Succinyl-CoA + Acetate <=> Acetyl-CoA + Succinate (R10343, EC 2.8.3.18). Catalysed by succinyl-CoA:acetate CoA-transferase: MHY_07490.
Step 8: Succinate <=> Fumarate. Quinone + Succinate <=> Hydroquinone + Fumarate (R02164, EC 1.3.5.1). Catalysed by succinate dehydrogenase flavoprotein subunit: MHY_23060; succinate dehydrogenase cytochrome b subunit: MHY_23040.
Step 9: Fumarate <=> (S)-Malate. (S)-Malate <=> Fumarate + H2O (R01082, EC 4.2.1.2). Catalysed by fumarate hydratase subunit alpha: MHY_23020; fumarate hydratase subunit beta: MHY_23030.
Step 10: (S)-Malate <=> Oxaloacetate. (S)-Malate + NAD+ <=> Oxaloacetate + NADH + H+ (R00342, EC 1.1.1.37). Catalysed by malate dehydrogenase: MHY_19490.

Further reactions:
  Pyruvate <=> Acetyl-CoA. 2 Reduced ferredoxin + Acetyl-CoA + CO2 + 2 H+ <=> 2 Oxidized ferredoxin + Pyruvate + CoA (R01196, EC 1.2.7.11). Catalysed by 2-oxoglutarate/2-oxoacid ferredoxin oxidoreductase subunit alpha: MHY_05380; 2-oxoglutarate/2-oxoacid ferredoxin oxidoreductase subunit beta: MHY_05390.
  Oxaloacetate => Phosphoenolpyruvate. ATP + Oxaloacetate <=> ADP + Phosphoenolpyruvate + CO2 (R00341, EC 4.1.1.49). Catalysed by phosphoenolpyruvate carboxykinase (ATP): MHY_10560.

Compounds on the reference map, across all species:
Pyruvate; Acetyl-CoA; 2-Oxoglutarate; Oxaloacetate; Succinate; Thiamin diphosphate; Phosphoenolpyruvate; Succinyl-CoA; Fumarate; (S)-Malate; Citrate; Isocitrate; cis-Aconitate; 2-(alpha-Hydroxyethyl)thiamine diphosphate; Oxalosuccinate; 3-Carboxy-1-hydroxypropyl-ThPP; Enzyme N6-(lipoyl)lysine; Enzyme N6-(dihydrolipoyl)lysine; [Dihydrolipoyllysine-residue succinyltransferase] S-succinyldihydrolipoyllysine; [Dihydrolipoyllysine-residue acetyltransferase] S-acetyldihydrolipoyllysine

Related pathways:
  Glycolysis / Gluconeogenesis; Ascorbate and aldarate metabolism; Fatty acid biosynthesis; Oxidative phosphorylation; Arginine biosynthesis; Alanine, aspartate and glutamate metabolism; Valine, leucine and isoleucine degradation; D-Amino acid metabolism; Glyoxylate and dicarboxylate metabolism
